One subsystem of EMBL GEMs Xanthomonas gardneri ICMP7383, a genome-scale metabolic model of Xanthomonas gardneri ICMP7383: 3 reactions and 3 genes.
The model file names no subsystems; reactions are grouped by the subsystem or pathway that their identifiers have in BiGG, VMH, KEGG or MetaCyc, so a group may be only a fragment of its pathway.

reaction | equation | compartment | EC | gene rule | PMID
Acyl-CoA dehydrogenase (butanoyl-CoA) | Crotonoyl-CoA + H+ + NADH -> Butanoyl-CoA + NAD+ | cytosol | 1.3.99.2 | XJ27_RS01175 [WP_074057750_1] | -
Acyl-CoA dehydrogenase (hexanoyl-CoA) | H+ + Trans-Hex-2-enoyl-CoA + NADH -> Hexanoyl-CoA (n-C6:0CoA) + NAD+ | cytosol | 1.3.1.44 | XJ27_RS01175 [WP_074057750_1] or XJ27_RS22955 [WP_074057977_1] | -
Fatty acid  CoA ligase  tetradecanoate | ATP + CoA + Tetradecanoate (n-C14:0) -> AMP + Diphosphate + Tetradecanoyl-CoA (n-C14:0CoA) | cytosol | - | XJ27_RS11475 [WP_006449022_1] | -

Genes: XJ27_RS01175, XJ27_RS22955, XJ27_RS11475

Subsystem: Fatty Acid Degradation